Bipolaris_sorokiniana_COBRApy_compatible (JorgeAEP/JorgeEspejel_MasterThesis): Aflatoxin biosynthesis
Organism: Bipolaris sorokiniana
27 reactions and 48 genes.

reaction | equation | compartment | EC | gene rule | PMID
R00742: acetyl-CoA:carbon-dioxide ligase (ADP-forming) | ATP + Acetyl-CoA + HCO3- ⇌ ADP + Orthophosphate + Malonyl-CoA | system | 6.4.1.2 | COCSADRAFT_91374 or COCSADRAFT_144039 or COCSADRAFT_38783 or COCSADRAFT_302247 | -
R10239: malonyl-CoA:hexanoate malonyltransferase (norsolorinic acid anthrone-forming) | 7 Malonyl-CoA + Hexanoyl-[acp] ⇌ 2 H2O + 7 CoA + 7 CO2 + Acyl-carrier protein + Norsolorinic acid anthrone | system | 2.3.1.221 | XP_007696213.1 or XP_007697886.1 or XP_007696013.1 or XP_007696688.1 or XP_007701226.1 | -
R10224: norsolorinic acid anthrone:oxygen 9-oxidoreductase (norsolorinic acid-forming) | Oxygen + Norsolorinic acid anthrone ⇌ H2O + Norsolorinic acid | system | 1.13.12.20 | COCSADRAFT_33819 or COCSADRAFT_356812 | -
R10309: (1'S)-averantin:NADP+ oxidoreductase | NADP+ + (1'S)-Averantin ⇌ NADPH + H+ + Norsolorinic acid | system | 1.1.1.349 | COCSADRAFT_103200 or COCSADRAFT_137295 | -
R09756: versicolorone:NADP+ oxidoreductase | NADP+ + Versicolorone ⇌ NADPH + H+ + 1'-Hydroxyversicolorone | system | 1.1.1.353 | COCSADRAFT_108232 | -
R10476 | NADPH + Oxygen + H+ + (1'S,5'S)-Averufin ⇌ H2O + NADP+ + 1'-Hydroxyversicolorone | system | - | COCSADRAFT_124329 | -
R10477 | NADPH + Oxygen + H+ + 1'-Hydroxyversicolorone ⇌ H2O + NADP+ + Versiconal hemiacetal acetate | system | - | COCSADRAFT_118044 | -
R10399: versiconol-acetate:NADP+ oxidoreductase | NADP+ + Versiconol acetate ⇌ NADPH + H+ + Versiconal hemiacetal acetate | system | 1.1.1.353 | COCSADRAFT_108232 | -
R10401: versiconal-hemiacetal-acetate O-acetylhydrolase | H2O + Versiconal hemiacetal acetate ⇌ Acetate + Versiconal | system | 3.1.1.94 | COCSADRAFT_131207 | -
R10398: versiconol acetate O-acetylhydrolase | H2O + Versiconol acetate ⇌ Acetate + Versiconol | system | 3.1.1.94 | COCSADRAFT_131207 | -
R10400: versiconol:NADP+ oxidoreductase | NADP+ + Versiconol ⇌ NADPH + H+ + Versiconal | system | 1.1.1.353 | COCSADRAFT_108232 | -
R10402: versiconal hydro-lyase (versicolorin-B forming) | Versiconal ⇌ H2O + Versicolorin B | system | 4.2.1.143 | COCSADRAFT_38497 or COCSADRAFT_162091 or COCSADRAFT_141659 | -
R10479 | NADPH + Oxygen + H+ + Versicolorin B ⇌ 2 H2O + NADP+ + Versicolorin A | system | - | COCSADRAFT_188512 or COCSADRAFT_34883 or COCSADRAFT_185915 or COCSADRAFT_149435 or COCSADRAFT_202450 or COCSADRAFT_197249 or COCSADRAFT_130401 or COCSADRAFT_42029 or COCSADRAFT_163340 or COCSADRAFT_107690 or COCSADRAFT_173046 | -
R10481: RXN-9496 | Versicolorin A ⇌ 6-Demethylsterigmatocystin | system | - | COCSADRAFT_275042 or COCSADRAFT_33820 or COCSADRAFT_37812 or COCSADRAFT_178288 or COCSADRAFT_37811 or COCSADRAFT_81643 or COCSADRAFT_33813 | -
R03112: S-adenosyl-L-methionine:6-demethylsterigmatocystin 6-O-methyltransferase | S-Adenosyl-L-methionine + 6-Demethylsterigmatocystin ⇌ S-Adenosyl-L-homocysteine + Sterigmatocystin | system | 2.1.1.109 | COCSADRAFT_175148 or COCSADRAFT_185965 or COCSADRAFT_82233 or COCSADRAFT_311674 | -
R03111: S-adenosyl-L-methionine:sterigmatocystin 8-O-methyltransferase | S-Adenosyl-L-methionine + Sterigmatocystin ⇌ S-Adenosyl-L-homocysteine + O-Methylsterigmatocystin | system | 2.1.1.110 | COCSADRAFT_182975 | -
R10307: S-adenosyl-L-methionine:dihydrosterigmatocystin 8-O-methyltransferase | S-Adenosyl-L-methionine + Dihydrosterigmatocystin ⇌ S-Adenosyl-L-homocysteine + Dihydro-O-methylsterigmatocystin | system | 2.1.1.110 | COCSADRAFT_182975 | -
R10403: S-adenosyl-L-methionine:dihydrodemethylsterigmatocystin 6-O-methyltransferase | S-Adenosyl-L-methionine + Dihydrodemethylsterigmatocystin ⇌ S-Adenosyl-L-homocysteine + Dihydrosterigmatocystin | system | 2.1.1.109 | COCSADRAFT_175148 or COCSADRAFT_185965 or COCSADRAFT_82233 or COCSADRAFT_311674 | -
R10320: 8-O-methyldihydrosterigmatocystin,[reduced NADPH---hemoprotein reductase]:oxygen oxidoreductase (aflatoxin-B forming) | 2 Oxygen + 2 [Reduced NADPH---hemoprotein reductase] + Dihydro-O-methylsterigmatocystin ⇌ H2O + CO2 + Methanol + 2 [Oxidized NADPH---hemoprotein reductase] + Aflatoxin B2 | system | 1.14.14.117 | COCSADRAFT_170769 or COCSADRAFT_38535 or COCSADRAFT_349154 | -
R10319: 8-O-methylsterigmatocystin,[reduced NADPH---hemoprotein reductase]:oxygen oxidoreductase (aflatoxin-B forming) | 2 Oxygen + 2 [Reduced NADPH---hemoprotein reductase] + O-Methylsterigmatocystin ⇌ H2O + CO2 + Methanol + 2 [Oxidized NADPH---hemoprotein reductase] + Aflatoxin B1 | system | 1.14.14.117 | COCSADRAFT_170769 or COCSADRAFT_38535 or COCSADRAFT_349154 | -
R10317: (1'S)-averantin,[reduced NADPH---hemoprotein reductase]:oxygen oxidoreductase (5'-hydroxylating) | Oxygen + [Reduced NADPH---hemoprotein reductase] + (1'S)-Averantin ⇌ H2O + [Oxidized NADPH---hemoprotein reductase] + (1'S,5'S)-5'-Hydroxyaverantin | system | 1.14.14.116 | COCSADRAFT_188512 or COCSADRAFT_34883 or COCSADRAFT_185915 or COCSADRAFT_149435 or COCSADRAFT_202450 or COCSADRAFT_197249 or COCSADRAFT_130401 or COCSADRAFT_42029 or COCSADRAFT_190768 or COCSADRAFT_163340 or COCSADRAFT_107690 or COCSADRAFT_173046 | -
R10318: (1'S)-averantin,[reduced NADPH---hemoprotein reductase]:oxygen oxidoreductase (5'-hydroxylating) | Oxygen + [Reduced NADPH---hemoprotein reductase] + (1'S)-Averantin ⇌ H2O + [Oxidized NADPH---hemoprotein reductase] + (1'S,5'R)-5'-Hydroxyaverantin | system | 1.14.14.116 | COCSADRAFT_188512 or COCSADRAFT_34883 or COCSADRAFT_185915 or COCSADRAFT_149435 or COCSADRAFT_202450 or COCSADRAFT_197249 or COCSADRAFT_130401 or COCSADRAFT_42029 or COCSADRAFT_190768 or COCSADRAFT_163340 or COCSADRAFT_107690 or COCSADRAFT_173046 | -
R10311: (1'S,5'R)-hydroxyaverantin:NAD+ oxidoreductase | NAD+ + (1'S,5'R)-5'-Hydroxyaverantin ⇌ NADH + H+ + 5'-Oxoaverantin | system | 1.1.1.352 | COCSADRAFT_40318 | -
R10310: (1'S,5'S)-hydroxyaverantin:NAD+ oxidoreductase | NAD+ + (1'S,5'S)-5'-Hydroxyaverantin ⇌ NADH + H+ + 5'-Oxoaverantin | system | 1.1.1.352 | COCSADRAFT_40318 | -
R10475: 5'-oxoaverantin hydro-lyase [(1'S,5'S)-averufin forming] | 5'-Oxoaverantin ⇌ H2O + (1'S,5'S)-Averufin | system | 4.2.1.142 | COCSADRAFT_38497 or COCSADRAFT_162091 or COCSADRAFT_141659 | -
R10480: RXN-9499 | Versicolorin B ⇌ Dihydrodemethylsterigmatocystin | system | - | COCSADRAFT_275042 or COCSADRAFT_33820 or COCSADRAFT_37812 or COCSADRAFT_178288 or COCSADRAFT_37811 or COCSADRAFT_81643 or COCSADRAFT_33813 | -
R10478 | NADPH + Oxygen + H+ + Versicolorone ⇌ H2O + NADP+ + Versiconol acetate | system | - | COCSADRAFT_118044 | -

Genes: COCSADRAFT_91374, COCSADRAFT_144039, COCSADRAFT_38783, COCSADRAFT_302247, COCSADRAFT_182975, COCSADRAFT_175148, COCSADRAFT_185965, COCSADRAFT_82233, COCSADRAFT_311674, COCSADRAFT_108232, COCSADRAFT_33819, COCSADRAFT_356812, XP_007696213.1, XP_007697886.1, XP_007696013.1, XP_007696688.1, XP_007701226.1, COCSADRAFT_103200, COCSADRAFT_137295, COCSADRAFT_40318, COCSADRAFT_188512, COCSADRAFT_34883, COCSADRAFT_185915, COCSADRAFT_149435, COCSADRAFT_202450, COCSADRAFT_197249, COCSADRAFT_130401, COCSADRAFT_42029, COCSADRAFT_190768, COCSADRAFT_163340, COCSADRAFT_107690, COCSADRAFT_173046, COCSADRAFT_170769, COCSADRAFT_38535, COCSADRAFT_349154, COCSADRAFT_131207, COCSADRAFT_38497, COCSADRAFT_162091, COCSADRAFT_141659, COCSADRAFT_124329, COCSADRAFT_118044, COCSADRAFT_275042, COCSADRAFT_33820, COCSADRAFT_37812, COCSADRAFT_178288, COCSADRAFT_37811, COCSADRAFT_81643, COCSADRAFT_33813